Organism: Sediminicola YIK13, genome GCF_001430825.1 (Bacteroidota); 8 of 12 orthologous groups of one pathway present.

- AtpA, FoF1-type ATP synthase, alpha subunit (COG0056; EC 7.1.2.2): SB49_RS11770 (WP_062056827.1, 526 aa)
- AtpD, FoF1-type ATP synthase, beta subunit (COG0055; EC 7.1.2.2): SB49_RS13325 (WP_062057360.1, 502 aa)
- AtpG, FoF1-type ATP synthase, gamma subunit (COG0224; EC 7.1.2.2): SB49_RS11765 (WP_062056825.1, 286 aa)
- AtpH, FoF1-type ATP synthase, delta subunit (COG0712; EC 7.1.2.2): SB49_RS11775 (WP_062056828.1, 179 aa)
- AtpC, FoF1-type ATP synthase, epsilon subunit (COG0355; EC 7.1.2.2): SB49_RS13330 (WP_062057363.1, 93 aa)
- AtpB, FoF1-type ATP synthase, membrane subunit a (COG0356; EC 7.1.2.2): SB49_RS11790 (WP_062056834.1, 384 aa)
- AtpF, FoF1-type ATP synthase, membrane subunit b or b' (COG0711; EC 7.1.2.2): SB49_RS11780 (WP_062056830.1, 166 aa)
- AtpE, FoF1-type ATP synthase, membrane subunit c/Archaeal/vacuolar-type H+-ATPase, subunit K (COG0636; EC 7.1.2.2): SB49_RS11785 (WP_062056832.1, 62 aa)
Not found in this genome: AtpI (COG3312), AtpZ (COG5336), Atp1 (COG5756), AtpR (COG5757)

Pathway or system: FoF1-type ATP synthase.
